16S rRNA modification in Granulosicoccus antarcticus IMCC3135

Genome GCF_002215215.1 (Gammaproteobacteria); 12 of 16 orthologous groups present.

- RsmA, 16S rRNA A1518 and A1519 N6-dimethyltransferase RsmA/KsgA/DIM1 (COG0030; EC 2.1.1.182): IMCC3135_RS10350 (WP_088917535.1, 269 aa)
  adenosine(1518)/adenosine(1519) in 16S rRNA + 4 S-adenosyl-L-methionine = N(6)-dimethyladenosine(1518)/N(6)-dimethyladenosine(1519) in 16S rRNA + 4 S-adenosyl-L-homocysteine + 4 H(+)
- RsmB, 16S rRNA C967 or C1407 C5-methylase, RsmB/RsmF family (COG0144; EC 2.1.1.176): IMCC3135_RS06695 (WP_205737940.1, 434 aa)
  cytidine(967) in 16S rRNA + S-adenosyl-L-methionine = 5-methylcytidine(967) in 16S rRNA + S-adenosyl-L-homocysteine + H(+)
- RsmC, 16S rRNA G1207 or 23S rRNA G1835 methylase RsmC/RlmG (COG2813; EC 2.1.1.172;EC 2.1.1.174): IMCC3135_RS12665 (WP_088917949.1, 387 aa), IMCC3135_RS29260 (WP_088920804.1, 193 aa)
  guanosine(1207) in 16S rRNA + S-adenosyl-L-methionine = N(2)-methylguanosine(1207) in 16S rRNA + S-adenosyl-L-homocysteine + H(+); guanosine(1835) in 23S rRNA + S-adenosyl-L-methionine = N(2)-methylguanosine(1835) in 23S rRNA + S-adenosyl-L-homocysteine + H(+)
- RsmD, 16S rRNA G966 N2-methylase RsmD (COG0742; EC 2.1.1.171): IMCC3135_RS05210 (WP_205737916.1, 212 aa)
  guanosine(966) in 16S rRNA + S-adenosyl-L-methionine = N(2)-methylguanosine(966) in 16S rRNA + S-adenosyl-L-homocysteine + H(+)
- RsmE, 16S rRNA U1498 N3-methylase RsmE (COG1385; EC 2.1.1.193): IMCC3135_RS05000 (WP_088916600.1, 275 aa)
  uridine(1498) in 16S rRNA + S-adenosyl-L-methionine = N(3)-methyluridine(1498) in 16S rRNA + S-adenosyl-L-homocysteine + H(+)
- RsmG, 16S rRNA G527 N7-methylase RsmG (COG0357; EC 2.1.1.170): IMCC3135_RS33750 (WP_157736518.1, 222 aa)
  guanosine(527) in 16S rRNA + S-adenosyl-L-methionine = N(7)-methylguanosine(527) in 16S rRNA + S-adenosyl-L-homocysteine
- RmsH, 16S rRNA C1402 N4-methylase RsmH (COG0275; EC 2.1.1.199): IMCC3135_RS28880 (WP_088920736.1, 315 aa)
  cytidine(1402) in 16S rRNA + S-adenosyl-L-methionine = N(4)-methylcytidine(1402) in 16S rRNA + S-adenosyl-L-homocysteine + H(+)
- RsmI, 16S rRNA C1402 (ribose-2'-O) methylase RsmI (COG0313; EC 2.1.1.198): IMCC3135_RS28905 (WP_088920740.1, 285 aa)
  cytidine(1402) in 16S rRNA + S-adenosyl-L-methionine = 2'-O-methylcytidine(1402) in 16S rRNA + S-adenosyl-L-homocysteine + H(+)
- RimM, 16S rRNA maturation factor RimM (COG0806): IMCC3135_RS29390 (WP_088920825.1, 183 aa)
- RsuA, 16S rRNA U516 or 23S rRNA U2605 pseudouridylate synthase RsuA (COG1187; EC 5.4.99.19): IMCC3135_RS01675 (WP_088916004.1, 194 aa), IMCC3135_RS21110 (WP_236994629.1, 246 aa), IMCC3135_RS21920 (WP_088919536.1, 272 aa)
  uridine(516) in 16S rRNA = pseudouridine(516) in 16S rRNA
- YbeY, 16S rRNA maturation RNase YbeY (COG0319): IMCC3135_RS10100 (WP_157735900.1, 202 aa)
- RlmE, 16S rRNA U1369 methylase RlmE/FtsJ (COG0293): IMCC3135_RS10860 (WP_088917620.1, 207 aa)
Not found in this genome: IMP4 (COG2136), Nop10 (COG2260), Tsr3 (COG2042), GAR1 (COG3277)
